One subsystem of AGORA2 Bacteroides rodentium JCM 16496, a genome-scale metabolic model of Bacteroides rodentium JCM 16496, version 2.01: 3 reactions and 2 genes.

reaction | equation | compartment | EC | gene rule | PMID
Acetylornithine deacetylase, reversible | N(2)-acetyl-L-ornithine + H2O <-> Acetate + Ornithine | cytosol | 3.5.1.14, 3.5.1.16 | Bacteroides_rodentium_JCM_16496__.RAST.CDS.5280 | -
N-acetyl-g-glutamyl-phosphate reductase | 2-acetamido-5-oxopentanoate + NADP+ + phosphate <-> N-acetyl-L-gamma-glutamyl phosphate(3-) + H+ + NADPH | cytosol | 1.2.1.38 | Bacteroides_rodentium_JCM_16496__.RAST.CDS.1149 | -
L-Glutamate 5-Semialdehyde Dehydratase (Spontaneous) | L-Glutamate 5-semialdehyde -> 1-Pyrroline-5-carboxylate + H2O + H+ | cytosol | - | - | -

Subsystem: Urea cycle